A KEGG organism pathway
Organism: Vibrio antiquarius (Prokaryotes > Bacteria > other Gammaproteobacteria > Vibrio)
The steps and any description are KEGG's general ones. This genome's genes are matched to them by orthology.

Reactions
- UDP-glucose <=> UDP-glucuronate. UDP-glucose + H2O + 2 NAD+ <=> UDP-glucuronate + 2 NADH + 2 H+ (R00286, EC 1.1.1.22). Catalysed by UDPglucose 6-dehydrogenase: VEA_001761.
- D-Glucose 1-phosphate => UDP-glucose. UTP + D-Glucose 1-phosphate <=> Diphosphate + UDP-glucose (R00289, EC 2.7.7.9). Catalysed by UTP--glucose-1-phosphate uridylyltransferase: VEA_002361.
- 2,5-Dioxopentanoate => 2-Oxoglutarate. 2,5-Dioxopentanoate + NADP+ + H2O <=> 2-Oxoglutarate + NADPH + H+ (R00264, EC 1.2.1.26). Catalysed by 2,5-dioxopentanoate dehydrogenase: VEA_003674.
- 2,5-Dioxopentanoate => 2-Oxoglutarate. 2,5-Dioxopentanoate + NAD+ + H2O <=> 2-Oxoglutarate + NADH + H+ (R11768, EC 1.2.1.-). Catalysed by alpha-ketoglutaric semialdehyde dehydrogenase: VEA_001563.
- Pectate => 4-(4-Deoxy-alpha-D-gluc-4-enuronosyl)-D-galacturonate. Pectate <=> 4-(4-Deoxy-alpha-D-gluc-4-enuronosyl)-D-galacturonate + Pectate (R02361, EC 4.2.2.9). Catalysed by pectate disaccharide-lyase: VEA_000914.
- 4-(4-Deoxy-alpha-D-gluc-4-enuronosyl)-D-galacturonate => 5-Dehydro-4-deoxy-D-glucuronate. 4-(4-Deoxy-alpha-D-gluc-4-enuronosyl)-D-galacturonate <=> 2 5-Dehydro-4-deoxy-D-glucuronate (R04382, EC 4.2.2.6). Catalysed by oligogalacturonide lyase: VEA_000912.
- Digalacturonate => 4-Deoxy-L-threo-hex-4-enopyranuronate. Digalacturonate <=> 4-Deoxy-L-threo-hex-4-enopyranuronate + D-Galacturonate (R13198, EC 4.2.2.6). Catalysed by oligogalacturonide lyase: VEA_000912.
- 4-Deoxy-L-threo-hex-4-enopyranuronate <=> 5-Dehydro-4-deoxy-D-glucuronate (R13196, EC 4.2.99.25). Catalysed by unsaturated pyranuronate lyase: VEA_000921.
- 2-Dehydro-3-deoxy-D-gluconate <=> (4S)-4,6-Dihydroxy-2,5-dioxohexanoate. 2-Dehydro-3-deoxy-D-gluconate + NAD+ <=> (4S)-4,6-Dihydroxy-2,5-dioxohexanoate + NADH + H+ (R01542, EC 1.1.1.127). Catalysed by 2-dehydro-3-deoxy-D-gluconate 5-dehydrogenase: VEA_000923.
- D-Ribulose 5-phosphate <=> D-Xylulose 5-phosphate (R01529, EC 5.1.3.1). Catalysed by ribulose-phosphate 3-epimerase: VEA_002331.

Compounds on the reference map, across all species
Pyruvate; 2-Oxoglutarate; UDP-glucose; D-Glucose 1-phosphate; Glycerone phosphate; Glycerol; UDP-glucuronate; D-Xylose; D-Glucuronate; D-Ribulose 5-phosphate; 2-Dehydro-3-deoxy-D-gluconate; D-Arabinose; D-Xylulose 5-phosphate; L-Arabinose; Glycolaldehyde; D-Ribulose; D-Xylulose; L-Xylulose; D-Galacturonate; Xylitol; 2,5-Dioxopentanoate; Pectate; Ribitol; D-Lyxose; D-Xylonate; L-Ribulose; D-Mannonate; L-Arabitol; D-Tagaturonate; 3-Dehydro-L-gulonate; Pectin; CDP-ribitol; L-Gulonate; D-Altronate; D-Fructuronate; D-Ribitol 5-phosphate; L-Ribulose 5-phosphate; L-Lyxose; D-Arabitol; D-Xylonolactone; Digalacturonate; L-Glyceraldehyde; D-Xylono-1,4-lactone; beta-D-Glucuronoside; L-Xylulose 5-phosphate; 2-Dehydro-3-deoxy-D-xylonate; 5-Dehydro-4-deoxy-D-glucuronate; (4S)-4,6-Dihydroxy-2,5-dioxohexanoate; (4R,5S)-4,5,6-Trihydroxy-2,3-dioxohexanoate; D-Glucuronate 1-phosphate; L-Xylonate; L-Lyxonate; 4-(4-Deoxy-alpha-D-gluc-4-enuronosyl)-D-galacturonate; L-Xylulose 1-phosphate; 3-Dehydro-L-gulonate 6-phosphate; L-Galactonate; 2-Dehydro-3-deoxy-L-galactonate; D-Ribulose 1-phosphate; 4-Deoxy-L-threo-hex-4-enopyranuronate

This pathway is Pentose and glucuronate interconversions - Vibrio antiquarius.
KEGG pathway vex00040
Class: Metabolism > Carbohydrate metabolism

Related pathways
- Glycolysis / Gluconeogenesis; Citrate cycle (TCA cycle); Pentose phosphate pathway; Galactose metabolism; Ascorbate and aldarate metabolism; Starch and sucrose metabolism; Amino sugar and nucleotide sugar metabolism; Glycerolipid metabolism; Inositol phosphate metabolism; Riboflavin metabolism
